Target: Snx9
Organism: Mus musculus (translated from human by orthology)
Evidence: text mining, prediction, high-throughput screens or automatic expansion of pathway diagrams; not curated as such by hand
Identifier: Q91VH2
Protein name: Sorting nexin-9

Text-mined or predicted regulation:
Transcription factors without a cited paper, each regulates transcription of Snx9: Adnp, Arid3a, Atf7, Creb3, Crem, Epas1, Fosl1, Fosl2, Foxj2, Foxk2, Foxo1, Gm28047, Hinfp, Hoxa9, Ikzf1, Jun, Junb, Jund, Maff, Mafg, Max, Mbd1, Mef2c, Meis2, Neurod1, Nr2f2, Pbx2, Pknox1, Pou5f1, Setdb1, Sox6, Stat5a, Tal1, Tbp, Tead2, Tead4, Terf2, Usf1, Usf2, Zeb2, Zfp384, Zfp644, Znf24 [ReMap, DoRothEA confidence D]; Cebpa, Ctcf, E2f1, E2f4, Egr1, Foxa1, Gata2, Gata3, Hnf4a, Prdm14, Sox2, Spi1, Stat1, Tfap2c, Znf263 [PAZAR, DoRothEA confidence D]; Esr1 [HOCOMOCO, JASPAR, PAZAR, DoRothEA confidence C]; Ets1 [ARACNe-GTEx, PAZAR, DoRothEA confidence D]; Fos [PAZAR, ReMap, DoRothEA confidence B]; Mitf [ARACNe-GTEx, PAZAR, ReMap, DoRothEA confidence B]